A KEGG organism pathway
Organism: Pseudarthrobacter defluvii (Prokaryotes > Bacteria > Actinomycetota > Pseudarthrobacter)
The steps and any description are KEGG's general ones. This genome's genes are matched to them by orthology.
Only part of this genome's gene assignments is listed here.

Genes
  JCQ34_13760: dihydrofolate reductase [K00287; EC 1.5.1.3]
  metH (JCQ34_18110): methionine synthase [K00548; EC 2.1.1.13]
  JCQ34_13755: thymidylate synthase [K00560; EC 2.1.1.45]
  JCQ34_01860: serine hydroxymethyltransferase [K00600; EC 2.1.2.1]
  JCQ34_05520: serine hydroxymethyltransferase [K00600; EC 2.1.2.1]
  JCQ34_17635: serine hydroxymethyltransferase [K00600; EC 2.1.2.1]
  JCQ34_13010: 5-formyltetrahydrofolate cyclo-ligase [K01934; EC 6.3.3.2]

The pathway described above: Folate transport and metabolism - Pseudarthrobacter defluvii
KEGG pathway pdel04981
Class: Organismal Systems > Digestive system
